L-cysteine biosynthesis in Terrabacter aerolatus

Class: Amino-acid biosynthesis. Proteins placed by automatic annotation (unreviewed entries).

Sub-pathway: L-cysteine from L-homocysteine and L-serine
Step 1 of 2: cystathionine beta-synthase (EC 4.2.1.22). Genes: TAE01_16590 (A0A512D065)
  L-homocysteine + L-serine = L,L-cystathionine + H2O [RHEA:10112]

Sub-pathway: L-cysteine from L-serine
Step 2 of 2: cysteine synthase (EC 2.5.1.47). Genes: cysM (TAE01_24360, A0A512D2C9)
  O-acetyl-L-serine + hydrogen sulfide = L-cysteine + acetate [RHEA:14829]
